Organism: Chitinophaga polysaccharea. Proteins placed by automatic annotation (unreviewed entries).

Member: ribonucleoside-diphosphate reductase (EC 1.17.4.1). Genes: FHW36_106285 (A0A561PLR3)
  a 2'-deoxyribonucleoside 5'-diphosphate + [thioredoxin]-disulfide + H2O = a ribonucleoside 5'-diphosphate + [thioredoxin]-dithiol [RHEA:23252]
Other members. Genes: FHW36_106284 (A0A561PLS4)

Pathway: DNA replication (genetic information processing) in Chitinophaga polysaccharea.
